Complex: Predicted complex ZBTB41-ZBTB47
Organism: Homo sapiens
Complex Portal accession: CPX-24527

Components:
ZBTB41 (Zinc finger and BTB domain-containing protein 41, UniProt Q5SVQ8)
ZBTB47 (Zinc finger and BTB domain-containing protein 47, UniProt Q9UFB7)

hu.MAP: huMAP3_02371.1
Evidence: machine learning method evidence used in automatic assertion (ECO:0008004)